Nitrotoluene degradation - Methanospirillum purgamenti
KEGG pathway mrtj00633
Organism: Methanospirillum purgamenti (Prokaryotes > Archaea > Methanobacteriota > Methanospirillum)
The steps and any description are KEGG's general ones. This genome's genes are matched to them by orthology.
Class: Metabolism > Xenobiotics biodegradation and metabolism

## Reactions
  2,4-Diamino-6-nitrotoluene <=> 2,4-Diamino-6-hydroxylaminotoluene (R08034, EC 1.2.7.1, 1.2.7.4). Catalysed by pyruvate ferredoxin oxidoreductase alpha subunit: porA (KHC33_12310), porA (KHC33_16550); pyruvate ferredoxin oxidoreductase beta subunit: KHC33_12305, KHC33_16545; pyruvate ferredoxin oxidoreductase delta subunit: KHC33_12315, KHC33_16560; pyruvate ferredoxin oxidoreductase gamma subunit: KHC33_12320, KHC33_16555; anaerobic carbon-monoxide dehydrogenase iron sulfur subunit: KHC33_06765; anaerobic carbon-monoxide dehydrogenase catalytic subunit: cooS (KHC33_06770), cooS (KHC33_13060).
